7-cyano-7-deazaguanine biosynthesis in Haladaptatus paucihalophilus DX253

Class: Purine metabolism. Proteins placed by automatic annotation (unreviewed entries).

Member: 7-carboxy-7-deazaguanine synthase (EC 4.3.99.3). Genes: queE (SAMN05444342_0820, E7QRL7)
  6-carboxy-5,6,7,8-tetrahydropterin + H(+) = 7-carboxy-7-carbaguanine + NH4(+) [RHEA:27974]
Member: 7-cyano-7-deazaguanine synthase (EC 6.3.4.20). Genes: queC (SAMN05444342_0821, E7QRL6)
  7-carboxy-7-carbaguanine + NH4(+) + 2 ATP = 7-cyano-7-carbaguanine + 2 AMP + 2 diphosphate + 2 H(+) [RHEA:27982]
